Cellular respiration > oxidative phosphorylation > alternative NAD(P)H dehydrogenase activities > type-II NAD(P)H dehydrogenase activities > NAD(P)H dehydrogenase (NDA)
Digitaria exilis, MapMan bin assignment (PLAZA 5.0)

Identifier: 2.4.2.1.1
Parent bin: Cellular respiration > oxidative phosphorylation > alternative NAD(P)H dehydrogenase activities > type-II NAD(P)H dehydrogenase activities

Genes assigned to this bin (4):
Dexi2B01G0029300, Dexi2A01G0030290, Dexi5A01G0031430, Dexi5B01G0031660
